# Carbon fixation in photosynthetic organisms - Rhodomicrobium vannielii
KEGG pathway rva00710
Organism: Rhodomicrobium vannielii (Prokaryotes > Bacteria > Alphaproteobacteria > Rhodomicrobium)
Genes are placed on KEGG's reference pathway by orthology. The organism may not use every step.
Class: Metabolism > Energy metabolism

[Reductive pentose phosphate cycle (Calvin cycle) (module M00165, complete in this genome)]
Step 1: CO2 + D-Ribulose 1,5-bisphosphate => 3-Phospho-D-glycerate. D-Ribulose 1,5-bisphosphate + CO2 + H2O <=> 2 3-Phospho-D-glycerate (R00024, EC 4.1.1.39). Catalysed by ribulose-bisphosphate carboxylase large chain: Rvan_0010, Rvan_1970; ribulose-bisphosphate carboxylase small chain: Rvan_0009.
Step 2: 3-Phospho-D-glycerate => 3-Phospho-D-glyceroyl phosphate. ATP + 3-Phospho-D-glycerate <=> ADP + 3-Phospho-D-glyceroyl phosphate (R01512, EC 2.7.2.3). Catalysed by phosphoglycerate kinase: Rvan_2138.
Step 3: 3-Phospho-D-glyceroyl phosphate => D-Glyceraldehyde 3-phosphate. D-Glyceraldehyde 3-phosphate + Orthophosphate + NAD+ <=> 3-Phospho-D-glyceroyl phosphate + NADH + H+ (R01061, EC 1.2.1.12). Catalysed by glyceraldehyde 3-phosphate dehydrogenase (phosphorylating): Rvan_0620.
Step 4: D-Glyceraldehyde 3-phosphate <=> Glycerone phosphate (R01015, EC 5.3.1.1). Catalysed by triosephosphate isomerase (TIM): Rvan_0365.
Step 5: D-Glyceraldehyde 3-phosphate + Glycerone phosphate => D-Fructose 1,6-bisphosphate. D-Fructose 1,6-bisphosphate <=> Glycerone phosphate + D-Glyceraldehyde 3-phosphate (R01068, EC 4.1.2.13). Catalysed by fructose-bisphosphate aldolase, class II: Rvan_2137.
Step 6: D-Fructose 1,6-bisphosphate => D-Fructose 6-phosphate. D-Fructose 1,6-bisphosphate + H2O <=> D-Fructose 6-phosphate + Orthophosphate (R00762, EC 3.1.3.11). Catalysed by fructose-1,6-bisphosphatase I: Rvan_0013; fructose-1,6-bisphosphatase II / sedoheptulose-1,7-bisphosphatase: Rvan_3671.
Step 7: D-Fructose 6-phosphate + D-Glyceraldehyde 3-phosphate <=> D-Erythrose 4-phosphate + D-Xylulose 5-phosphate (R01067, EC 2.2.1.1). Catalysed by transketolase: Rvan_0011.
Step 8: D-Erythrose 4-phosphate + Glycerone phosphate => Sedoheptulose 1,7-bisphosphate. Sedoheptulose 1,7-bisphosphate <=> Glycerone phosphate + D-Erythrose 4-phosphate (R01829, EC 4.1.2.13). Catalysed by fructose-bisphosphate aldolase, class II: Rvan_2137.
Step 9: From the product of step 7: D-Erythrose 4-phosphate + D-Fructose 6-phosphate => Sedoheptulose 7-phosphate + D-Glyceraldehyde 3-phosphate. Sedoheptulose 7-phosphate + D-Glyceraldehyde 3-phosphate <=> D-Erythrose 4-phosphate + D-Fructose 6-phosphate (R08575, EC 2.2.1.2). Catalysed by transaldolase: Rvan_0061.
Step 10: From the product of step 8: Sedoheptulose 1,7-bisphosphate => Sedoheptulose 7-phosphate. Sedoheptulose 1,7-bisphosphate + H2O <=> Sedoheptulose 7-phosphate + Orthophosphate (R01845, EC 3.1.3.11, 3.1.3.37). Catalysed by fructose-1,6-bisphosphatase II / sedoheptulose-1,7-bisphosphatase: Rvan_3671.
Step 11: Sedoheptulose 7-phosphate + D-Glyceraldehyde 3-phosphate <=> D-Ribose 5-phosphate + D-Xylulose 5-phosphate (R01641, EC 2.2.1.1). Catalysed by transketolase: Rvan_0011.
Step 12: D-Ribose 5-phosphate <=> D-Ribulose 5-phosphate (R01056, EC 5.3.1.6). Catalysed by ribose 5-phosphate isomerase A: Rvan_2330.
Step 13: From the product of step 11: D-Xylulose 5-phosphate => D-Ribulose 5-phosphate. D-Ribulose 5-phosphate <=> D-Xylulose 5-phosphate (R01529, EC 5.1.3.1). Catalysed by ribulose-phosphate 3-epimerase: Rvan_0007.
Step 14: D-Ribulose 5-phosphate => D-Ribulose 1,5-bisphosphate. ATP + D-Ribulose 5-phosphate <=> ADP + D-Ribulose 1,5-bisphosphate (R01523, EC 2.7.1.19). Catalysed by phosphoribulokinase: Rvan_0012.

[CAM (Crassulacean acid metabolism), dark (module M00168, complete in this genome)]
Step 1: Phosphoenolpyruvate + CO2 => Oxaloacetate. Orthophosphate + Oxaloacetate <=> H2O + Phosphoenolpyruvate + CO2 (R00345, EC 4.1.1.31). Catalysed by phosphoenolpyruvate carboxylase: Rvan_0118.
Step 2: Oxaloacetate => (S)-Malate. (S)-Malate + NAD+ <=> Oxaloacetate + NADH + H+ (R00342, EC 1.1.1.37). Catalysed by malate dehydrogenase: Rvan_0646.

[CAM (Crassulacean acid metabolism), light (module M00169, complete in this genome)]
Step 1: (S)-Malate <=> Pyruvate + CO2. (S)-Malate + NADP+ <=> Pyruvate + CO2 + NADPH + H+ (R00216, EC 1.1.1.40). Catalysed by malate dehydrogenase (oxaloacetate-decarboxylating)(NADP+): Rvan_0258, Rvan_1566.
Step 2: Pyruvate => Phosphoenolpyruvate. ATP + Pyruvate + Orthophosphate <=> AMP + Phosphoenolpyruvate + Diphosphate (R00206, EC 2.7.9.1). Catalysed by pyruvate, orthophosphate dikinase: Rvan_0375.

[Further reactions]
* Oxaloacetate => Phosphoenolpyruvate. ATP + Oxaloacetate <=> ADP + Phosphoenolpyruvate + CO2 (R00341, EC 4.1.1.49). Catalysed by phosphoenolpyruvate carboxykinase (ATP): Rvan_0659.

[Modules complete in this genome]
* CAM (Crassulacean acid metabolism), dark (M00168)
* Reductive pentose phosphate cycle (Calvin cycle) (M00165)
* CAM (Crassulacean acid metabolism), light (M00169)
